Organism: Nostoc punctiforme PCC 73102 ATCC 29133, genome GCF_000020025.1 (Cyanobacteriota); 2 of 37 orthologous groups of one pathway present.

- MltE, Lytic murein transglycosylase or regulatory protein (may contain LysM/invasin domain), includes type III secretion system proteins IagB/IpgF/YsaH (COG0741): NPUN_RS28570 (WP_012411892.1, 731 aa)
- YopM, Type III secretion system effector YopM, contains leucine-rich repeats (COG4886): NPUN_RS06180 (WP_012407958.1, 1185 aa), NPUN_RS25085 (WP_012411261.1, 263 aa), NPUN_RS30555 (WP_012412270.1, 1109 aa), NPUN_RS33185 (WP_012412722.1, 1124 aa)
Not found in this genome: FlgN (COG3418), LcrH (COG6021), LcrQ (COG6030), SctA (COG6009), SctB (COG6010), SctD (COG6011), SctE (COG5613), SctF (COG6012), SctG (COG3126), SctI (COG6013), SctJ (COG4669), SctK (COG6014), SctL (COG1317), SctN (COG1157), SctO (COG6015), SctP (COG6016), SctQ (COG1886), SctR (COG4790), SctS (COG4794), SctT (COG4791), SctU (COG4792), SctV (COG4789), SctW (COG6017), SycN (COG6023), TyeA (COG6024), YlqH (COG2257), YopE (COG6025), YopH (COG5599), YopP (COG6026), YopR (COG6028), YopT (COG6029), YscB (COG6020), YscE (COG6019), YscG (COG6018), YscX (COG6022)

Pathway or system: Type III secretion system.
